L-alanine degradation via dehydrogenase pathway in Micromonospora echinospora

Class: Amino-acid degradation. Proteins placed by automatic annotation (unreviewed entries).

Sub-pathway: NH(3) and pyruvate from L-alanine
Step 1 of 1: alanine dehydrogenase (EC 1.4.1.1). Genes: GA0070618_6344 (A0A1C5A5J4)
  L-alanine + NAD(+) + H2O = pyruvate + NH4(+) + NADH + H(+) [RHEA:18405]
